EMBL GEMs Belnapia moabensis DSM 16746: Transport, Inner Membrane (part 2 of 2)
Organism: Belnapia moabensis DSM 16746
154 reactions and 112 genes.
The model file names no subsystems; reactions are grouped by the subsystem or pathway that their identifiers have in BiGG, VMH, KEGG or MetaCyc, so a group may be only a fragment of its pathway.

85. Phosphatidate transport via ABC system (n-C12:0, periplasm) (PA120abcpp)
   ATP [cytosol] + H2O [cytosol] + 1,2-didodecanoyl-sn-glycerol 3-phosphate [cytosol] => ADP [cytosol] + H+ [cytosol] + Phosphate [cytosol] + 1,2-didodecanoyl-sn-glycerol 3-phosphate [periplasm]
   Genes: WP_043339327.1 or WP_052388867.1

86. Phosphatidate transport via ABC system (n-C14:0, periplasm) (PA140abcpp)
   ATP [cytosol] + H2O [cytosol] + 1,2-ditetradecanoyl-sn-glycerol 3-phosphate [cytosol] => ADP [cytosol] + H+ [cytosol] + Phosphate [cytosol] + 1,2-ditetradecanoyl-sn-glycerol 3-phosphate [periplasm]
   Genes: WP_043339327.1 or WP_052388867.1

87. Phosphatidate transport via ABC system (n-C14:1, periplasm) (PA141abcpp)
   ATP [cytosol] + H2O [cytosol] + 1,2-ditetradec-7-enoyl-sn-glycerol 3-phosphate [cytosol] => ADP [cytosol] + H+ [cytosol] + Phosphate [cytosol] + 1,2-ditetradec-7-enoyl-sn-glycerol 3-phosphate [periplasm]
   Genes: WP_043339327.1 or WP_052388867.1

88. Phosphatidate transport via ABC system (n-C16:0, periplasm) (PA160abcpp)
   ATP [cytosol] + H2O [cytosol] + 1,2-dihexadecanoyl-sn-glycerol 3-phosphate [cytosol] => ADP [cytosol] + H+ [cytosol] + Phosphate [cytosol] + 1,2-dihexadecanoyl-sn-glycerol 3-phosphate [periplasm]
   Genes: WP_043339327.1 or WP_052388867.1

89. Phosphatidate transport via ABC system (n-C16:1, periplasm) (PA161abcpp)
   ATP [cytosol] + H2O [cytosol] + 1,2-dihexadec-9-enoyl-sn-glycerol 3-phosphate [cytosol] => ADP [cytosol] + H+ [cytosol] + Phosphate [cytosol] + 1,2-dihexadec-9-enoyl-sn-glycerol 3-phosphate [periplasm]
   Genes: WP_043339327.1 or WP_052388867.1

90. Phosphatidate transport via ABC system (n-C18:0, periplasm) (PA180abcpp)
   ATP [cytosol] + H2O [cytosol] + 1,2-dioctadecanoyl-sn-glycerol 3-phosphate [cytosol] => ADP [cytosol] + H+ [cytosol] + Phosphate [cytosol] + 1,2-dioctadecanoyl-sn-glycerol 3-phosphate [periplasm]
   Genes: WP_043339327.1 or WP_052388867.1

91. Phosphatidate transport via ABC system (n-C18:1, periplasm) (PA181abcpp)
   ATP [cytosol] + H2O [cytosol] + 1,2-dioctadec-11-enoyl-sn-glycerol 3-phosphate [cytosol] => ADP [cytosol] + H+ [cytosol] + Phosphate [cytosol] + 1,2-dioctadec-11-enoyl-sn-glycerol 3-phosphate [periplasm]
   Genes: WP_043339327.1 or WP_052388867.1

92. Phenylacetic acid transport via sodium symport MSF (PACt3)
   Sodium [periplasm] + Phenylacetic acid [periplasm] <=> Sodium [cytosol] + Phenylacetic acid [cytosol]

93. Phosphatidylethanolamine transport via ABC system (n-C12:0, periplasm) (PE120abcpp)
   ATP [cytosol] + H2O [cytosol] + Phosphatidylethanolamine (didodecanoyl, n-C12:0) [cytosol] => ADP [cytosol] + H+ [cytosol] + Phosphate [cytosol] + Phosphatidylethanolamine (didodecanoyl, n-C12:0) [periplasm]
   Genes: WP_043338081.1 or WP_043339327.1 or WP_052388867.1

94. Phosphatidylethanolamine transport via ABC system (n-C14:0, periplasm) (PE140abcpp)
   ATP [cytosol] + H2O [cytosol] + Phosphatidylethanolamine (ditetradecanoyl, n-C14:0) [cytosol] => ADP [cytosol] + H+ [cytosol] + Phosphate [cytosol] + Phosphatidylethanolamine (ditetradecanoyl, n-C14:0) [periplasm]
   Genes: WP_043339327.1 or WP_052388867.1

95. Phosphatidylethanolamine transport via ABC system (n-C14:1, periplasm) (PE141abcpp)
   ATP [cytosol] + H2O [cytosol] + Phosphatidylethanolamine (ditetradec-7-enoyl, n-C14:1) [cytosol] => ADP [cytosol] + H+ [cytosol] + Phosphate [cytosol] + Phosphatidylethanolamine (ditetradec-7-enoyl, n-C14:1) [periplasm]
   Genes: WP_043339327.1 or WP_052388867.1

96. Phosphatidylethanolamine transport via ABC system (n-C16:0, periplasm) (PE160abcpp)
   ATP [cytosol] + H2O [cytosol] + Phosphatidylethanolamine (dihexadecanoyl, n-C16:0) [cytosol] => ADP [cytosol] + H+ [cytosol] + Phosphate [cytosol] + Phosphatidylethanolamine (dihexadecanoyl, n-C16:0) [periplasm]
   Genes: WP_043338081.1 or WP_043339327.1 or WP_052388867.1

97. Phosphatidylethanolamine transport via ABC system (n-C16:1, periplasm) (PE161abcpp)
   ATP [cytosol] + H2O [cytosol] + Phosphatidylethanolamine (dihexadec-9enoyl, n-C16:1) [cytosol] => ADP [cytosol] + H+ [cytosol] + Phosphate [cytosol] + Phosphatidylethanolamine (dihexadec-9enoyl, n-C16:1) [periplasm]
   Genes: WP_043338081.1 or WP_043339327.1 or WP_052388867.1

98. Phosphatidylethanolamine transport via ABC system (n-C18:0, periplasm) (PE180abcpp)
   ATP [cytosol] + H2O [cytosol] + Phosphatidylethanolamine (dioctadecanoyl, n-C18:0) [cytosol] => ADP [cytosol] + H+ [cytosol] + Phosphate [cytosol] + Phosphatidylethanolamine (dioctadecanoyl, n-C18:0) [periplasm]
   Genes: WP_043338081.1 or WP_043339327.1 or WP_052388867.1

99. Phosphatidylethanolamine transport via ABC system (n-C18:1, periplasm) (PE181abcpp)
   ATP [cytosol] + H2O [cytosol] + Phosphatidylethanolamine (dioctadec-11-enoyl, n-C18:1) [cytosol] => ADP [cytosol] + H+ [cytosol] + Phosphate [cytosol] + Phosphatidylethanolamine (dioctadec-11-enoyl, n-C18:1) [periplasm]
   Genes: WP_043338081.1 or WP_043339327.1 or WP_052388867.1

100. Phosphatidylglycerol transport via ABC system (n-C12:0, periplasm) (PG120abcpp)
   ATP [cytosol] + H2O [cytosol] + Phosphatidylglycerol (didodecanoyl, n-C12:0) [cytosol] => ADP [cytosol] + H+ [cytosol] + Phosphate [cytosol] + Phosphatidylglycerol (didodecanoyl, n-C12:0) [periplasm]
   Genes: WP_043339327.1 or WP_052388867.1

101. Phosphatidylglycerol transport via ABC system (n-C14:0, periplasm) (PG140abcpp)
   ATP [cytosol] + H2O [cytosol] + Phosphatidylglycerol (ditetradecanoyl, n-C14:0) [cytosol] => ADP [cytosol] + H+ [cytosol] + Phosphate [cytosol] + Phosphatidylglycerol (ditetradecanoyl, n-C14:0) [periplasm]
   Genes: WP_043339327.1 or WP_052388867.1

102. Phosphatidylglycerol transport via ABC system (n-C14:1, periplasm) (PG141abcpp)
   ATP [cytosol] + H2O [cytosol] + Phosphatidylglycerol (ditetradec-7-enoyl, n-C14:1) [cytosol] => ADP [cytosol] + H+ [cytosol] + Phosphate [cytosol] + Phosphatidylglycerol (ditetradec-7-enoyl, n-C14:1) [periplasm]
   Genes: WP_043339327.1 or WP_052388867.1

103. Phosphatidylglycerol transport via ABC system (n-C16:0, periplasm) (PG160abcpp)
   ATP [cytosol] + H2O [cytosol] + Phosphatidylglycerol (dihexadecanoyl, n-C16:0) [cytosol] => ADP [cytosol] + H+ [cytosol] + Phosphate [cytosol] + Phosphatidylglycerol (dihexadecanoyl, n-C16:0) [periplasm]
   Genes: WP_043339327.1 or WP_052388867.1

104. Phosphatidylglycerol transport via ABC system (n-C16:1, periplasm) (PG161abcpp)
   ATP [cytosol] + H2O [cytosol] + Phosphatidylglycerol (dihexadec-9-enoyl, n-C16:1) [cytosol] => ADP [cytosol] + H+ [cytosol] + Phosphate [cytosol] + Phosphatidylglycerol (dihexadec-9-enoyl, n-C16:1) [periplasm]
   Genes: WP_043339327.1 or WP_052388867.1

105. Phosphatidylglycerol transport via ABC system (n-C18:0, periplasm) (PG180abcpp)
   ATP [cytosol] + H2O [cytosol] + Phosphatidylglycerol (dioctadecanoyl, n-C18:0) [cytosol] => ADP [cytosol] + H+ [cytosol] + Phosphate [cytosol] + Phosphatidylglycerol (dioctadecanoyl, n-C18:0) [periplasm]
   Genes: WP_043339327.1 or WP_052388867.1

106. Phosphatidylglycerol transport via ABC system (n-C18:1, periplasm) (PG181abcpp)
   ATP [cytosol] + H2O [cytosol] + Phosphatidylglycerol (dioctadec-11-enoyl, n-C18:1) [cytosol] => ADP [cytosol] + H+ [cytosol] + Phosphate [cytosol] + Phosphatidylglycerol (dioctadec-11-enoyl, n-C18:1) [periplasm]
   Genes: WP_043339327.1 or WP_052388867.1

107. Phosphatidylglycerophosphate transport via ABC system (n-C12:0, periplasm) (PGP120abcpp)
   ATP [cytosol] + H2O [cytosol] + Phosphatidylglycerophosphate (didodecanoyl, n-C12:0) [cytosol] => ADP [cytosol] + H+ [cytosol] + Phosphate [cytosol] + Phosphatidylglycerophosphate (didodecanoyl, n-C12:0) [periplasm]
   Genes: WP_043338081.1 or WP_043339327.1 or WP_052388867.1

108. Phosphatidylglycerophosphate transport via ABC system (n-C14:0, periplasm) (PGP140abcpp)
   ATP [cytosol] + H2O [cytosol] + Phosphatidylglycerophosphate (ditetradecanoyl, n-C14:0) [cytosol] => ADP [cytosol] + H+ [cytosol] + Phosphate [cytosol] + Phosphatidylglycerophosphate (ditetradecanoyl, n-C14:0) [periplasm]
   Genes: WP_043339327.1 or WP_052388867.1

109. Phosphatidylglycerophosphate transport via ABC system (n-C14:1, periplasm) (PGP141abcpp)
   ATP [cytosol] + H2O [cytosol] + Phosphatidylglycerophosphate (ditetradec-7-enoyl, n-C14:1) [cytosol] => ADP [cytosol] + H+ [cytosol] + Phosphate [cytosol] + Phosphatidylglycerophosphate (ditetradec-7-enoyl, n-C14:1) [periplasm]
   Genes: WP_043339327.1 or WP_052388867.1

110. Phosphatidylglycerophosphate transport via ABC system (n-C16:0, periplasm) (PGP160abcpp)
   ATP [cytosol] + H2O [cytosol] + Phosphatidylglycerophosphate (dihexadecanoyl, n-C16:0) [cytosol] => ADP [cytosol] + H+ [cytosol] + Phosphate [cytosol] + Phosphatidylglycerophosphate (dihexadecanoyl, n-C16:0) [periplasm]
   Genes: WP_043338081.1 or WP_043339327.1 or WP_052388867.1

111. Phosphatidylglycerophosphate transport via ABC system (n-C16:1, periplasm) (PGP161abcpp)
   ATP [cytosol] + H2O [cytosol] + Phosphatidylglycerophosphate (dihexadec-9-enoyl, n-C16:1) [cytosol] => ADP [cytosol] + H+ [cytosol] + Phosphate [cytosol] + Phosphatidylglycerophosphate (dihexadec-9-enoyl, n-C16:1) [periplasm]
   Genes: WP_043338081.1 or WP_043339327.1 or WP_052388867.1

112. Phosphatidylglycerophosphate transport via ABC system (n-C18:0, periplasm) (PGP180abcpp)
   ATP [cytosol] + H2O [cytosol] + Phosphatidylglycerophosphate (dioctadecanoyl, n-C18:0) [cytosol] => ADP [cytosol] + H+ [cytosol] + Phosphate [cytosol] + Phosphatidylglycerophosphate (dioctadecanoyl, n-C18:0) [periplasm]
   Genes: WP_043338081.1 or WP_043339327.1 or WP_052388867.1

113. Phosphatidylglycerophosphate transport via ABC system (n-C18:1, periplasm) (PGP181abcpp)
   ATP [cytosol] + H2O [cytosol] + Phosphatidylglycerophosphate (dioctadec-11-enoyl, n-C18:1) [cytosol] => ADP [cytosol] + H+ [cytosol] + Phosphate [cytosol] + Phosphatidylglycerophosphate (dioctadec-11-enoyl, n-C18:1) [periplasm]
   Genes: WP_043338081.1 or WP_043339327.1 or WP_052388867.1

114. Phosphate transport in via three Na+ symporter (periplasm) (PIt7ipp)
   3 Sodium [periplasm] + Phosphate [periplasm] => 3 Sodium [cytosol] + Phosphate [cytosol]
   Genes: WP_084113083.1

115. Inorganic diphosphatase (one proton translocation) (periplasm) (PPA_1pp), EC 3.6.1.1
   H2O [cytosol] + Diphosphate [cytosol] => 2 Phosphate [cytosol] + H+ [periplasm]
   Genes: WP_043337878.1

116. Na+/Propionate symporter (periplasm) (PPAt4pp)
   Sodium [periplasm] + Propionate (n-C3:0) [periplasm] => Sodium [cytosol] + Propionate (n-C3:0) [cytosol]

117. Propanol transport in via proton symport (periplasm) (PPOHt2pp)
   H+ [periplasm] + 1-Propanol [periplasm] => H+ [cytosol] + 1-Propanol [cytosol]

118. 3-phenylpropionate transport via proton symport, reversible (periplasm) (PPPNt2rpp)
   H+ [periplasm] + Phenylpropanoate [periplasm] <=> H+ [cytosol] + Phenylpropanoate [cytosol]
   Genes: WP_084112451.1

119. L-proline transport via ABC system (periplasm) (PROabcpp)
   ATP [cytosol] + H2O [cytosol] + L-Proline [periplasm] => ADP [cytosol] + H+ [cytosol] + Phosphate [cytosol] + L-Proline [cytosol]
   Genes: (WP_043339079.1 and WP_043339080.1 and WP_043339082.1) or (WP_043335298.1 and WP_043341683.1 and WP_043341684.1 and WP_043341686.1)

120. L-proline reversible transport via proton symport (periplasm) (PROt2rpp)
   H+ [periplasm] + L-Proline [periplasm] <=> H+ [cytosol] + L-Proline [cytosol]
   Genes: WP_043340812.1

121. L-Prolinylglycine (Pro-Gly) transport via ABC system (periplasm) (PROGLYabcpp)
   ATP [cytosol] + H2O [cytosol] + L-Prolinylglycine [periplasm] => ADP [cytosol] + H+ [cytosol] + Phosphate [cytosol] + L-Prolinylglycine [cytosol]
   Genes: (WP_043335257.1 and WP_043335259.1 and WP_043335264.1 and WP_043339322.1 and WP_043340657.1) or (WP_043335257.1 and WP_043335259.1 and WP_043335264.1 and WP_043340657.1 and WP_043340980.1) or (WP_043335257.1 and WP_043335264.1 and WP_043337842.1 and WP_043340657.1 and WP_043340980.1)

122. Putrescine transport via ABC system (periplasm) (PTRCabcpp), EC 3.6.3.31
   ATP [cytosol] + H2O [cytosol] + Putrescine [periplasm] => ADP [cytosol] + H+ [cytosol] + Phosphate [cytosol] + Putrescine [cytosol]
   Genes: WP_043341412.1 or (WP_043335026.1 and WP_043335752.1 and WP_043335755.1 and WP_084112289.1) or (WP_043335746.1 and WP_043335752.1 and WP_043335755.1 and WP_084112289.1) or (WP_043337998.1 and WP_043339879.1 and WP_043341414.1 and WP_084112289.1) or (WP_043337998.1 and WP_043341413.1 and WP_043341414.1 and WP_084112289.1)

123. D-ribose transport via ABC system (periplasm) (RIBabcpp), EC 3.6.3.17
   ATP [cytosol] + H2O [cytosol] + D-Ribose [periplasm] => ADP [cytosol] + H+ [cytosol] + Phosphate [cytosol] + D-Ribose [cytosol]
   Genes: WP_043341766.1

124. Salmochelin S4 transport via ABC system periplasm (SALCHS4abcpp)
   ATP [cytosol] + H2O [cytosol] + Salmochelin-S4 [cytosol] => ADP [cytosol] + H+ [cytosol] + Phosphate [cytosol] + Salmochelin-S4 [periplasm]
   Genes: WP_052389341.1 or WP_052389512.1

125. Shikimate transport in via proton symport (periplasm) (SKMt2pp)
   H+ [periplasm] + Shikimate [periplasm] => H+ [cytosol] + Shikimate [cytosol]
   Genes: WP_043340812.1 or WP_084112635.1

126. Sulfite transport via ABC system (periplasm) (SO3abcpp)
   ATP [cytosol] + H2O [cytosol] + Sulfite [periplasm] => ADP [cytosol] + H+ [cytosol] + Phosphate [cytosol] + Sulfite [cytosol]
   Genes: WP_043338005.1 and WP_043338006.1 and WP_052388988.1 and WP_084112429.1

127. Sulfoacetate transport via ABC system (periplasm) (SULFACabcpp)
   ATP [cytosol] + H2O [cytosol] + Sulfoacetate [periplasm] => ADP [cytosol] + H+ [cytosol] + Phosphate [cytosol] + Sulfoacetate [cytosol]
   Genes: WP_043335449.1 and WP_052388717.1 and WP_052388718.1

128. D Tartrate facilitated transport periplasm (TARTRDtpp)
   D-tartrate [periplasm] <=> D-tartrate [cytosol]

129. Taurine transport via ABC system (periplasm) (TAURabcpp), EC 3.6.3.36
   ATP [cytosol] + H2O [cytosol] + Taurine [periplasm] => ADP [cytosol] + H+ [cytosol] + Phosphate [cytosol] + Taurine [cytosol]
   Genes: WP_043335449.1 and WP_052388717.1 and WP_052388718.1

130. L-threonine transport via ABC system (periplasm) (THRabcpp)
   ATP [cytosol] + H2O [cytosol] + L-Threonine [periplasm] => ADP [cytosol] + H+ [cytosol] + Phosphate [cytosol] + L-Threonine [cytosol]
   Genes: WP_043336812.1 and WP_043336814.1 and WP_043336815.1 and WP_043336961.1 and WP_043337902.1

131. UHBZ1t LPAREN pp RPAREN (UHBZ1t_pp)
   H+ [periplasm] + 4-Hydroxybenzoate [periplasm] <=> 4-Hydroxybenzoate [cytosol] + H+ [cytosol]
   Genes: WP_084112350.1

132. L-valine transport via ABC system (periplasm) (VALabcpp)
   ATP [cytosol] + H2O [cytosol] + L-Valine [periplasm] => ADP [cytosol] + H+ [cytosol] + Phosphate [cytosol] + L-Valine [cytosol]
   Genes: (WP_043335298.1 and WP_043341683.1 and WP_043341684.1 and WP_043341686.1) or (WP_043336812.1 and WP_043336814.1 and WP_043336815.1 and WP_043336961.1 and WP_043337902.1) or (WP_043339482.1 and WP_043339484.1 and WP_043339485.1 and WP_043341452.1 and WP_052389406.1)

133. Vanillinproton symport transport (VNLNpp)
   H+ [periplasm] + Vanillin [periplasm] <=> H+ [cytosol] + Vanillin [cytosol]
   Genes: WP_052389403.1

134. L-xylulose transport in via proton symport (periplasm) (XYLUt2pp)
   H+ [periplasm] + L-Xylulose [periplasm] => H+ [cytosol] + L-Xylulose [cytosol]
   Genes: (WP_043335804.1 and WP_052388749.1 and WP_084112291.1) or (WP_043338984.1 and WP_052388749.1 and WP_084112291.1)

135. L-arabinose transport via proton symport (periplasm) (ARBt2rpp)
   L-Arabinose [periplasm] + H+ [periplasm] <=> L-Arabinose [cytosol] + H+ [cytosol]

136. L-arabinose transport via proton antiport (periplasm) (ARBt3ipp)
   L-Arabinose [cytosol] + H+ [periplasm] => H+ [cytosol] + L-Arabinose [periplasm]
   Genes: WP_052388763.1

137. Arsenate reversible transport via symport (periplasm) (ASO4rt2rpp)
   H+ [periplasm] + Arsenate [periplasm] <=> Arsenate [cytosol] + H+ [cytosol]

138. Arsenate transporter via sodium antiport (periplasm) (ASO4t4pp)
   Arsenate [cytosol] + Sodium [periplasm] => Sodium [cytosol] + Arsenate [periplasm]
   Genes: WP_043342572.1

139. Chromate transport via ABC system (periplasm) (CRO4abcpp)
   ATP [cytosol] + H2O [cytosol] + Chromate [periplasm] => ADP [cytosol] + H+ [cytosol] + Phosphate [cytosol] + Chromate [cytosol]
   Genes: WP_043338005.1 and WP_043338006.1 and WP_052388988.1 and WP_084112429.1

140. Chromate transport out via proton antiport (cytoplasm to periplasm) (CRO4t3pp)
   H+ [periplasm] + Chromate [cytosol] => H+ [cytosol] + Chromate [periplasm]
   Genes: WP_052389286.1 and WP_084112577.1

141. L-cysteine uptake via ABC system (periplasm) (CYSabcpp), EC 3.6.3.21
   ATP [cytosol] + H2O [cytosol] + L-Cysteine [periplasm] => ADP [cytosol] + L-Cysteine [cytosol] + H+ [cytosol] + Phosphate [cytosol]
   Genes: WP_043336251.1 and WP_043340991.1 and WP_052389394.1

142. L-cysteine export via facilitated transport (CYStpp)
   L-Cysteine [cytosol] => L-Cysteine [periplasm]
   Genes: WP_043335912.1 or WP_052389359.1 or WP_084112789.1

143. Glutathione export via ABC system (cytoplasm to periplasm) (GTHRDabc2pp)
   ATP [cytosol] + Reduced glutathione [cytosol] + H2O [cytosol] => ADP [cytosol] + H+ [cytosol] + Phosphate [cytosol] + Reduced glutathione [periplasm]

144. Reduced glutathione via ABC system (periplasm) (GTHRDabcpp)
   ATP [cytosol] + H2O [cytosol] + Reduced glutathione [periplasm] => ADP [cytosol] + Reduced glutathione [cytosol] + H+ [cytosol] + Phosphate [cytosol]
   Genes: (WP_043335259.1 and WP_043340077.1 and WP_052388790.1 and WP_084112995.1) or (WP_043335259.1 and WP_043343158.1 and WP_052388790.1 and WP_084112995.1) or (WP_043335259.1 and WP_052388789.1 and WP_052388790.1 and WP_084112995.1)

145. Indole transport via proton symport, irreversible (periplasm) (INDOLEt2pp)
   H+ [cytosol] + Indole [cytosol] => H+ [periplasm] + Indole [periplasm]
   Genes: WP_043337838.1 or WP_084112530.1 or (WP_043337837.1 and WP_043337838.1) or (WP_043337837.1 and WP_043337838.1 and WP_052388728.1) or (WP_043337838.1 and WP_052388728.1 and WP_052388870.1)

146. Indole transport via proton symport, reversible (periplasm) (INDOLEt2rpp)
   H+ [periplasm] + Indole [periplasm] <=> H+ [cytosol] + Indole [cytosol]

147. Lactose transport via proton aniport (periplasm) (LCTSt3ipp)
   Lactose [cytosol] + H+ [periplasm] => H+ [cytosol] + Lactose [periplasm]
   Genes: WP_052388763.1

148. Lactose transport via proton symport (periplasm) (LCTStpp)
   H+ [periplasm] + Lactose [periplasm] <=> H+ [cytosol] + Lactose [cytosol]

149. Melibiose transport in via symport (periplasm) (MELIBt2pp)
   H+ [periplasm] + Melibiose [periplasm] => H+ [cytosol] + Melibiose [cytosol]

150. Melibiose transport in via antiport (periplasm) (MELIBt3ipp)
   Melibiose [cytosol] + H+ [periplasm] => H+ [cytosol] + Melibiose [periplasm]
   Genes: WP_052388763.1

151. Spermidine transport via ABC system (periplasm) (SPMDabcpp), EC 3.6.3.31
   ATP [cytosol] + H2O [cytosol] + Spermidine [periplasm] => ADP [cytosol] + H+ [cytosol] + Phosphate [cytosol] + Spermidine [cytosol]
   Genes: (WP_043337998.1 and WP_043339879.1 and WP_043341414.1 and WP_084112289.1) or (WP_043337998.1 and WP_043341413.1 and WP_043341414.1 and WP_084112289.1)

152. Spermidine transport out via proton antiport (periplasm) (SPMDt3pp)
   Spermidine [cytosol] + H+ [periplasm] => H+ [cytosol] + Spermidine [periplasm]

153. Succinate transport via proton symport (2 H) (periplasm) (SUCCt2_2pp)
   2 H+ [periplasm] + Succinate [periplasm] => 2 H+ [cytosol] + Succinate [cytosol]
   Genes: WP_043334549.1

154. Succinate transport out via proton antiport (periplasm) (SUCCt3pp)
   Succinate [cytosol] + H+ [periplasm] => H+ [cytosol] + Succinate [periplasm]